MapMan bin: Chromatin organisation > post-translational histone modification > histone deacetylation
Species: Lolium perenne
Database: MapMan bin assignment (PLAZA 5.0)
Identifier: 12.3.2
Parent bin: Chromatin organisation > post-translational histone modification
Child terms with annotated genes: Chromatin organisation > post-translational histone modification > histone deacetylation > HD1 histone deacetylase family (21); Chromatin organisation > post-translational histone modification > histone deacetylation > HD2 histone deacetylase (7); Chromatin organisation > post-translational histone modification > histone deacetylation > SIRTUIN histone deacetylase (2)

Chromatin organisation > post-translational histone modification > histone deacetylation > HD1 histone deacetylase family (21):
V3.Lp_chr1_0G16178, V3.Lp_chr1_0G18352, V3.Lp_chr1_0G2052, V3.Lp_chr1_0G48, V3.Lp_chr2_0G11632, V3.Lp_chr2_0G14474, V3.Lp_chr2_0G15282, V3.Lp_chr2_0G5518, V3.Lp_chr3_0G12958, V3.Lp_chr3_0G16110, V3.Lp_chr3_0G3404, V3.Lp_chr5_0G16400, V3.Lp_chr5_0G18658, V3.Lp_chr5_0G6776, V3.Lp_chr6_0G1540, V3.Lp_chr6_0G16934, V3.Lp_chr6_0G3048, V3.Lp_chr6_0G6848, V3.Lp_chr7_0.1G3874, V3.Lp_chr7_0.1G9206, V3.Lp_chr7_0.1G9290

Chromatin organisation > post-translational histone modification > histone deacetylation > HD2 histone deacetylase (7):
V3.Lp_chr1_0G19972 V3.Lp_chr2_0G7082 V3.Lp_chr3_0G22284 V3.Lp_chr3_0G22286 V3.Lp_chr3_0G22288 V3.Lp_chr6_0G6210 V3.Lp_chr7_0.1G11268

Chromatin organisation > post-translational histone modification > histone deacetylation > SIRTUIN histone deacetylase (2):
V3.Lp_chr2_0G776, V3.Lp_chr5_0G6858
